Rhodococcus coprophilus NCTC10994
=================================

Carbohydrate-active enzymes of this genome, by CAZy family (locus or protein name [GenBank protein]).
Taxonomy ID: 38310
Lineage: cellular organisms; Bacteria; Bacillati; Actinomycetota; Actinomycetes; Mycobacteriales; Nocardiaceae; Rhodococcus
Glycoside Hydrolases (GH) in 32 proteins; GlycosylTransferases (GT) in 46 proteins; Carbohydrate Esterases (CE) in 6 proteins; Carbohydrate-Binding Modules (CBM) in 4 proteins

GH1
  NCTC10994_00146 (BglA) (fragment) [SQI28402.1]
GH2
  NCTC10994_02878 [SQI34706.1]
GH3
  NCTC10994_03156 (YbbD) [SQI35859.1]
  NCTC10994_01335 (BglB) (fragment) [SQI29950.1]
GH13
  NCTC10994_00106 (TreY) [SQI28362.1]
  NCTC10994_01145 (GlgE) [SQI29611.1]
  NCTC10994_01089 (MalL) [SQI29532.1]
  NCTC10994_01842 (TreS) [SQI31003.1]
GH15
  NCTC10994_02159 [SQI32435.1]
  NCTC10994_04123 [SQI39051.1]
GH19
  NCTC10994_00499 [SQI28748.1]
GH39
  NCTC10994_03207 (XynA) [SQI35982.1]
  NCTC10994_00672 [SQI28919.1]
GH57
  NCTC10994_04054 [SQI38812.1]
GH63
  NCTC10994_02668 [SQI33864.1]
GH65
  NCTC10994_00462 [SQI28711.1]
  NCTC10994_00484 [SQI28733.1]
GH76
  NCTC10994_03338 [SQI36451.1]
GH77
  NCTC10994_01235 (MalQ) [SQI29759.1]
GH178
  NCTC10994_01899 [SQI31158.1]
GH183
  NCTC10994_00112 [SQI28368.1]
GHnc
  NCTC10994_01602 [SQI30447.1]
  NCTC10994_01820 [SQI30959.1]
  NCTC10994_01444 [SQI30153.1]
  NCTC10994_01579 (Ripa_2) [SQI30425.1]
  NCTC10994_03987 [SQI38748.1]
  NCTC10994_03554 [SQI37287.1]
  NCTC10994_01490 [SQI30335.1]
GT1
  NCTC10994_00854 [SQI29198.1]
GT2
  NCTC10994_00034 (CrtQ) [SQI28290.1]
  NCTC10994_00411 (Arnc_1) [SQI28661.1]
  NCTC10994_00685 (Arnc_2) [SQI28932.1]
  NCTC10994_00682 [SQI28929.1]
  NCTC10994_03696 (PgaC) [SQI37650.1]
  NCTC10994_03901 (WbbL) [SQI38281.1]
  NCTC10994_02471 (Glft2_2) [SQI33172.1]
  NCTC10994_02445 (Glft2_1) [SQI33137.1]
  NCTC10994_02440 (Glft1) [SQI33132.1]
GT4
  NCTC10994_00019 (Pimb_1) [SQI28275.1]
  NCTC10994_03212 (Pimb_3) [SQI36004.1]
  NCTC10994_03252 [SQI36127.1]
  NCTC10994_01453 (GlgA) [SQI30174.1]
  NCTC10994_03209 (Msha_2) [SQI35989.1]
  NCTC10994_04053 [SQI38811.1]
  NCTC10994_03552 (Msha_3) [SQI37283.1]
  NCTC10994_03199 (Pima_2) [SQI35957.1]
  NCTC10994_03198 (Msha_1) [SQI35952.1]
  NCTC10994_03248 [SQI36118.1]
  NCTC10994_03253 [SQI36129.1]
  NCTC10994_03147 (Pimb_2) [SQI35845.1]
  NCTC10994_01901 [SQI31162.1]
  NCTC10994_03247 [SQI36115.1]
  NCTC10994_00750 (Pima_1) [SQI29024.1]
GT20
  NCTC10994_02027 (Otsa_1) [SQI31763.1]
  NCTC10994_03504 (Otsa_2) [SQI37162.1]
GT28
  NCTC10994_00050 (MurG) [SQI28306.1]
GT35
  NCTC10994_01144 [SQI29609.1]
GT39
  NCTC10994_01661 (PmT) [SQI30504.1]
GT51
  NCTC10994_02690 (Pbpd_2) [SQI33963.1]
  NCTC10994_02682 (Pbpd_1) [SQI33932.1]
  NCTC10994_02279 (Pon1) [SQI32599.1]
GT53
  NCTC10994_02457 (Embc_1) [SQI33149.1]
  NCTC10994_02458 (Embc_2) [SQI33150.1]
GT81
  NCTC10994_01459 [SQI30187.1]
GT83
  NCTC10994_02444 [SQI33136.1]
GT85
  NCTC10994_02454 (AftA) [SQI33146.1]
GT87
  NCTC10994_00384 [SQI28634.1]
  NCTC10994_01486 (PimE) (fragment) [SQI30285.1]
  NCTC10994_02844 [SQI34612.1]
  NCTC10994_03216 [SQI36021.1]
GT89
  NCTC10994_02468 (AftB) [SQI33165.1]
GT119
  NCTC10994_00049 (Ftsw_1) [SQI28305.1]
  NCTC10994_01295 (MrdB) [SQI29880.1]
  NCTC10994_02583 (Ftsw_2) [SQI33489.1]
CE1
  NCTC10994_03990 (Fbpc_3) [SQI38750.1]
  NCTC10994_02467 (Fbpc_2) [SQI33164.1]
  NCTC10994_01864 (Fbpc_1) [SQI31091.1]
  NCTC10994_02466 (Csp1) [SQI33160.1]
CE14
  NCTC10994_01480 (Mshb_1) [SQI30277.1]
  NCTC10994_01576 (McA) [SQI30422.1]
CBM48+GH13
  NCTC10994_00107 (Glgx_1) [SQI28363.1]
  NCTC10994_00095 (TreZ) (fragment) [SQI28351.1]
  NCTC10994_01146 (GlgB) [SQI29613.1]
  NCTC10994_04044 (Glgx_2) [SQI38802.1]